KBase model GCF_000023965.1: Pyrimidine metabolism
Organism: Halomicrobium mukohataei DSM 12286
36 reactions and 30 genes.
The model file names no subsystems; reactions are grouped by the subsystem or pathway that their identifiers have in BiGG, VMH, KEGG or MetaCyc, so a group may be only a fragment of its pathway.

reaction | equation | compartment | EC | gene rule | PMID
rxn00364_c0: ATP:CMP phosphotransferase | ATP + CMP + H+ <-> ADP + CDP | cytosol | 2.7.4.14, 2.7.4.25 | cmk | -
rxn06076_c0: 2'-Deoxycytidine diphosphate:oxidized-thioredoxin 2'-oxidoreductase | CDP + trdrd -> H2O + dCDP + trdox | cytosol | 1.17.4.1 | (HMUK_RS16170 and HMUK_RS16180) or HMUK_RS16175 | -
rxn01673_c0: ATP:dCDP phosphotransferase | ATP + dCDP <-> ADP + dCTP | cytosol | 2.7.4.6 | ndk | -
rxn01672_c0: dCTP aminohydrolase | H2O + H+ + dCTP -> NH3 + dUTP | cytosol | 3.5.4.13 | dcd and HMUK_RS01180 | -
rxn01678_c0: ATP:dUDP phosphotransferase | ATP + dUDP <-> ADP + dUTP | cytosol | 2.7.4.6 | ndk | -
rxn01519_c0: dUTP nucleotidohydrolase | H2O + dUTP -> PPi + 2 H+ + dUMP | cytosol | 3.6.1.19, 3.6.1.23 | HMUK_RS02810 | -
rxn01520_c0: 5,10-Methylenetetrahydrofolate:dUMP C-methyltransferase | 5-10-Methylenetetrahydrofolate + dUMP -> dTMP + Dihydrofolate | cytosol | 2.1.1.45 | thyA | -
rxn01513_c0: ATP:dTMP phosphotransferase | ATP + H+ + dTMP <-> ADP + dTDP | cytosol | 2.7.4.12, 2.7.4.13, 2.7.4.9 | HMUK_RS07535 and tmk | -
rxn01512_c0: ATP:dTDP phosphotransferase | ATP + dTDP <-> ADP + TTP | cytosol | 2.7.4.6 | ndk | -
rxn01219_c0: ATP:dCMP phosphotransferase | ATP + H+ + dCMP <-> ADP + dCDP | cytosol | 2.7.4.14, 2.7.4.25 | cmk | -
rxn05289_c0: NADPH:oxidized-thioredoxin oxidoreductase | NADPH + H+ + trdox <-> NADP + trdrd | cytosol | 1.6.4.5, 1.8.1.9 | HMUK_RS09640 and HMUK_RS01810 and HMUK_RS15075 and HMUK_RS11655 | -
rxn06075_c0: 2'-Deoxyuridine 5'-diphosphate:oxidized-thioredoxin 2'-oxidoreductase | UDP + trdrd -> H2O + dUDP + trdox | cytosol | 1.17.4.1 | (HMUK_RS16170 and HMUK_RS16180) or HMUK_RS16175 | -
rxn00409_c0: ATP:CDP phosphotransferase | ATP + CDP <-> ADP + CTP | cytosol | 2.7.4.6 | ndk | -
rxn00410_c0: UTP:ammonia ligase(ADP-forming) | ATP + NH3 + UTP <-> ADP + Phosphate + CTP + 2 H+ | cytosol | 6.3.4.2 | pyrG | -
rxn00407_c0: CTP aminohydrolase | H2O + CTP + H+ -> NH3 + UTP | cytosol | 3.5.4.13 | dcd and HMUK_RS01180 | -
rxn00412_c0: UTP:L-glutamine amido-ligase (ADP-forming) | H2O + ATP + L-Glutamine + UTP -> ADP + Phosphate + L-Glutamate + CTP + 2 H+ | cytosol | 6.3.4.2 | pyrG | -
rxn00368_c0: UTP:cytidine 5'-phosphotransferase | UTP + Cytidine <-> UDP + CMP + H+ | cytosol | 2.7.1.48 | udk | -
rxn00117_c0: ATP:UDP phosphotransferase | ATP + UDP <-> ADP + UTP | cytosol | 2.7.4.6 | ndk | -
rxn01362_c0: Orotidine-5'-phosphate:diphosphate phospho-alpha-D-ribosyl-transferase | PRPP + Orotate -> PPi + H+ + Orotidylic acid | cytosol | 2.4.2.10 | pyrE | -
rxn00710_c0: orotidine-5'-phosphate carboxy-lyase (UMP-forming) | H+ + Orotidylic acid -> CO2 + UMP | cytosol | 4.1.1.23 | pyrF | -
rxn00713_c0: GTP:uridine 5'-phosphotransferase | GTP + Uridine <-> GDP + H+ + UMP | cytosol | 2.7.1.48 | udk | -
rxn00709_c0: ATP:uridine 5'-phosphotransferase | ATP + Uridine <-> ADP + H+ + UMP | cytosol | 2.7.1.48 | udk | -
rxn00715_c0: ITP:uridine 5'-phosphotransferase | ITP + Uridine <-> H+ + IDP + UMP | cytosol | 2.7.1.48 | udk | -
rxn00707_c0: ITP:cytidine 5'-phosphotransferase | ITP + Cytidine <-> CMP + H+ + IDP | cytosol | 2.7.1.48 | cmk | -
rxn00119_c0: ATP:UMP phosphotransferase | ATP + H+ + UMP -> ADP + UDP | cytosol | 2.7.4.14, 2.7.4.22, 2.7.4.4 | - | -
rxn00212_c0: UDP-glucose glucophosphohydrolase | 2 H+ + Glucose-1-phosphate + UMP -> H2O + UDP-glucose | cytosol | 3.6.1.45, 3.6.1.8, 3.6.1.9 | - | -
rxn01465_c0: (S)-Dihydroorotate amidohydrolase | H2O + S-Dihydroorotate <-> H+ + N-Carbamoyl-L-aspartate | cytosol | 3.5.2.3 | HMUK_RS00965 | -
rxn00369_c0: GTP:cytidine 5'-phosphotransferase | GTP + Cytidine <-> GDP + CMP + H+ | cytosol | 2.7.1.-, 2.7.1.48 | udk | -
rxn00414_c0: hydrogen-carbonate:L-glutamine amido-ligase (ADP-forming, carbamate-phosphorylating) | H2O + 2 ATP + L-Glutamine + H2CO3 -> 2 ADP + Phosphate + L-Glutamate + 2 H+ + Carbamoylphosphate | cytosol | 6.3.5.5 | HMUK_RS09675 and carB and carA | -
rxn01018_c0: Carbamoyl-phosphate:L-aspartate carbamoyltransferase | L-Aspartate + Carbamoylphosphate -> Phosphate + H+ + N-Carbamoyl-L-aspartate | cytosol | 2.1.3.2 | pyrB or pyrI | -
rxn00365_c0: ATP:cytidine 5'-phosphotransferase | ATP + Cytidine <-> ADP + CMP + H+ | cytosol | 2.7.1.-, 2.7.1.213, 2.7.1.48 | udk | -
rxn01800_c0: Deoxycytidine aminohydrolase | H2O + H+ + Deoxycytidine -> NH3 + Deoxyuridine | cytosol | 3.5.4.14, 3.5.4.5 | cdd | -
rxn01368_c0: Cytidine aminohydrolase | H2O + H+ + Cytidine -> NH3 + Uridine | cytosol | 3.5.4.5 | cdd | -
rxn01366_c0: Uridine:phosphate alpha-D-ribosyltransferase | Phosphate + Uridine <-> Uracil + Ribose 1-phosphate | cytosol | 2.4.2.2, 2.4.2.3 | HMUK_RS13285 and HMUK_RS07280 | -
rxn00776_c0: uracil hydro-lyase (adding D-ribose 5-phosphate;pseudouridine-5'-phosphate-forming) | Uracil + ribose-5-phosphate -> H2O + Pseudouridine 5'-phosphate | cytosol | 3.2.-.-, 4.2.1.70 | truA | -
rxn00711_c0: UMP:diphosphate phospho-alpha-D-ribosyltransferase | Uracil + PRPP -> PPi + H+ + UMP | cytosol | 2.4.2.9 | upp | -

Genes: cmk, ndk, pyrF, pyrE, HMUK_RS00965, udk, truA, upp, pyrG, pyrB, pyrI, dcd, HMUK_RS01180, HMUK_RS09675, carB, carA, HMUK_RS13285, HMUK_RS07280, cdd, HMUK_RS16170, HMUK_RS16180, HMUK_RS16175, HMUK_RS02810, HMUK_RS07535, tmk, HMUK_RS09640, HMUK_RS01810, HMUK_RS15075, HMUK_RS11655, thyA